A KEGG organism pathway
Organism: Fannyhessea vaginae (Prokaryotes > Bacteria > Actinomycetota > Fannyhessea)
Projected from a reference pathway through KEGG orthologs, so not all of it need apply to this organism.

[Reaction sequence 1]
Step 1: D-Fructose 6-phosphate => D-Glucosamine 6-phosphate. L-Glutamine + D-Fructose 6-phosphate <=> L-Glutamate + D-Glucosamine 6-phosphate (R00768, EC 2.6.1.16). Catalysed by glutamine---fructose-6-phosphate transaminase (isomerizing): glmS (I6G91_03150).
Step 2: D-Glucosamine 6-phosphate <=> alpha-D-Glucosamine 1-phosphate. alpha-D-Glucosamine 1-phosphate <=> D-Glucosamine 6-phosphate (R02060, EC 5.4.2.10). Catalysed by phosphoglucosamine mutase: glmM (I6G91_03810).
Step 3: alpha-D-Glucosamine 1-phosphate => N-Acetyl-alpha-D-glucosamine 1-phosphate. Acetyl-CoA + alpha-D-Glucosamine 1-phosphate <=> CoA + N-Acetyl-alpha-D-glucosamine 1-phosphate (R05332, EC 2.3.1.157). Catalysed by bifunctional UDP-N-acetylglucosamine pyrophosphorylase / glucosamine-1-phosphate N-acetyltransferase: glmU (I6G91_05655).
Step 4: N-Acetyl-alpha-D-glucosamine 1-phosphate => UDP-N-acetyl-alpha-D-glucosamine. UTP + N-Acetyl-alpha-D-glucosamine 1-phosphate <=> Diphosphate + UDP-N-acetyl-alpha-D-glucosamine (R00416, EC 2.7.7.23). Catalysed by bifunctional UDP-N-acetylglucosamine pyrophosphorylase / glucosamine-1-phosphate N-acetyltransferase: glmU.
Step 5: UDP-N-acetyl-alpha-D-glucosamine => UDP-N-acetyl-3-(1-carboxyvinyl)-D-glucosamine. Phosphoenolpyruvate + UDP-N-acetyl-alpha-D-glucosamine <=> UDP-N-acetyl-3-(1-carboxyvinyl)-D-glucosamine + Orthophosphate (R00660, EC 2.5.1.7). Catalysed by UDP-N-acetylglucosamine 1-carboxyvinyltransferase: murA (I6G91_03915).
Step 6: UDP-N-acetyl-3-(1-carboxyvinyl)-D-glucosamine => UDP-N-acetylmuramate. UDP-N-acetylmuramate + NAD+ <=> UDP-N-acetyl-3-(1-carboxyvinyl)-D-glucosamine + NADH + H+ (R03191, EC 1.3.1.98). Catalysed by UDP-N-acetylmuramate dehydrogenase: murB (I6G91_05700). Alternatively: UDP-N-acetylmuramate + NADP+ <=> UDP-N-acetyl-3-(1-carboxyvinyl)-D-glucosamine + NADPH + H+ (R03192, EC 1.3.1.98). Catalysed by UDP-N-acetylmuramate dehydrogenase: murB.

[Reaction sequence 2]
Step 1: UDP-glucose <=> UDP-alpha-D-galactose (R00291, EC 5.1.3.2). Catalysed by UDP-glucose 4-epimerase: galE (I6G91_05675).
Step 2: UDP-alpha-D-galactose <=> UDP-alpha-D-galactofuranose (R00505, EC 5.4.99.9). Catalysed by UDP-galactopyranose mutase: glf (I6G91_01340).

[Reaction sequence 3 (genes listed for only part of it)]
Step 1: alpha-D-Glucose => alpha-D-Glucose 6-phosphate. Reaction R01786 or R02189. No gene is listed for this step.
Step 2: alpha-D-Glucose 6-phosphate <=> D-Glucose 1-phosphate. D-Glucose 1-phosphate <=> alpha-D-Glucose 6-phosphate (R00959, EC 5.4.2.2). Catalysed by phosphoglucomutase: I6G91_03205.
Step 3: D-Glucose 1-phosphate <=> UDP-glucose. UTP + D-Glucose 1-phosphate <=> Diphosphate + UDP-glucose (R00289, EC 2.7.7.9). Catalysed by UTP--glucose-1-phosphate uridylyltransferase: I6G91_03905.

[Further reactions]
1,6-Anhydro-N-acetyl-beta-muramate => N-Acetylmuramic acid 6-phosphate. ATP + 1,6-Anhydro-N-acetyl-beta-muramate + H2O <=> ADP + N-Acetylmuramic acid 6-phosphate (R12755, EC 2.7.1.170). Catalysed by anhydro-N-acetylmuramic acid kinase: I6G91_04465.
D-Fructose 6-phosphate <=> D-Mannose 6-phosphate. D-Mannose 6-phosphate <=> D-Fructose 6-phosphate (R00772, EC 5.3.1.8). Catalysed by mannose-6-phosphate isomerase: I6G91_00450.
D-Glucosamine 6-phosphate => D-Fructose 6-phosphate. D-Glucosamine 6-phosphate + H2O <=> D-Fructose 6-phosphate + Ammonia (R00765, EC 3.5.99.6). Catalysed by glucosamine-6-phosphate deaminase: nagB (I6G91_04200).
N-Acetyl-D-glucosamine 6-phosphate => D-Glucosamine 6-phosphate. N-Acetyl-D-glucosamine 6-phosphate + H2O <=> D-Glucosamine 6-phosphate + Acetate (R02059, EC 3.5.1.25). Catalysed by N-acetylglucosamine-6-phosphate deacetylase: nagA (I6G91_03290).
N-Acetyl-D-glucosamine => N-Acetyl-D-glucosamine 6-phosphate. Protein N(pi)-phospho-L-histidine + N-Acetyl-D-glucosamine <=> Protein histidine + N-Acetyl-D-glucosamine 6-phosphate (R05199, EC 2.7.1.193). Catalysed by sugar PTS system EIIA component: I6G91_04175.
N-Acetylmuramic acid 6-phosphate <=> N-Acetyl-D-glucosamine 6-phosphate. (R)-Lactate + N-Acetyl-D-glucosamine 6-phosphate <=> N-Acetylmuramic acid 6-phosphate + H2O (R08555, EC 4.2.1.126). Catalysed by N-acetylmuramic acid 6-phosphate etherase: murQ (I6G91_04165), murQ (I6G91_04500).
N-Acetylmuramate => N-Acetylmuramic acid 6-phosphate. N-Acetylmuramate + Protein N(pi)-phospho-L-histidine <=> N-Acetylmuramic acid 6-phosphate + Protein histidine (R08559, EC 2.7.1.192). Catalysed by sugar PTS system EIIA component: I6G91_04175.
alpha-D-Glucose 6-phosphate <=> beta-D-Fructose 6-phosphate (R02740, EC 5.3.1.9). Catalysed by glucose-6-phosphate isomerase: pgi (I6G91_04660).
alpha-D-Glucose 6-phosphate <=> D-Fructose 6-phosphate (R13199, EC 5.3.1.9). Catalysed by glucose-6-phosphate isomerase: pgi.
D-Glucose 1-phosphate <=> ADP-glucose. ATP + D-Glucose 1-phosphate <=> Diphosphate + ADP-glucose (R00948, EC 2.7.7.27). Catalysed by glucose-1-phosphate adenylyltransferase: glgD (I6G91_04560), I6G91_04565.
UDP-L-arabinose <=> UDP-L-arabinofuranose (R09009, EC 5.4.99.9). Catalysed by UDP-galactopyranose mutase: glf.
D-Mannose => D-Mannose 6-phosphate. Protein N(pi)-phospho-L-histidine + D-Mannose <=> Protein histidine + D-Mannose 6-phosphate (R02630, EC 2.7.1.191). Catalysed by mannose PTS system EIIAB component: I6G91_00625; mannose PTS system EIIC component: I6G91_00630; mannose PTS system EIID component: I6G91_00635.
D-Fructose => D-Fructose 6-phosphate. ATP + D-Fructose <=> ADP + D-Fructose 6-phosphate (R00760, EC 2.7.1.4). Catalysed by fructokinase: I6G91_01470.
D-Glucose => alpha-D-Glucose 6-phosphate. Protein N(pi)-phospho-L-histidine + D-Glucose <=> Protein histidine + alpha-D-Glucose 6-phosphate (R02738, EC 2.7.1.199). Catalysed by sugar PTS system EIIA component: I6G91_04175.

This pathway is Amino sugar and nucleotide sugar metabolism - Fannyhessea vaginae.
KEGG pathway fvg00520
Class: Metabolism > Glycan biosynthesis and metabolism

[Modules complete in this genome]
UDP-GlcNAc biosynthesis, prokaryotes, Fru-6P => UDP-GlcNAc (M00909)
UDP-MurNAc biosynthesis, Fru-6P => UDP-MurNAc (M00995)
UDP-Galf biosynthesis, UDP-Glc => UDP-Galf (M01004)
